Pathway: Mismatch repair - Comamonas flocculans
KEGG pathway cof03430
Organism: Comamonas flocculans (Prokaryotes > Bacteria > Betaproteobacteria > Comamonas)
Projected from a reference pathway through KEGG orthologs, so not all of it need apply to this organism.
Class: Genetic Information Processing > Replication and repair

Genes
mutS (FOZ74_00155): DNA mismatch repair protein MutS [K03555]
mutL (FOZ74_12285): DNA mismatch repair endonuclease MutL [K03572]
FOZ74_03890: AAA family ATPase [K03657; EC 5.6.2.4]
sbcB (FOZ74_11435): exodeoxyribonuclease I [K01141; EC 3.1.11.1]
xseA (FOZ74_15830): exodeoxyribonuclease VII large subunit [K03601; EC 3.1.11.6]
FOZ74_02730: exodeoxyribonuclease VII small subunit [K03602; EC 3.1.11.6]
recJ (FOZ74_10865): single-stranded-DNA-specific exonuclease RecJ [K07462; EC 3.1.-.-]
ssb (FOZ74_07345): single-stranded DNA-binding protein [K03111]
dnaE (FOZ74_11380): DNA polymerase III subunit alpha [K02337; EC 2.7.7.7]
FOZ74_06955: DNA polymerase III subunit beta [K02338; EC 2.7.7.7]
FOZ74_00170: DNA polymerase III subunit gamma/tau [K02343; EC 2.7.7.7]
FOZ74_06500: DNA polymerase III subunit delta [K02340; EC 2.7.7.7]
holB (FOZ74_11640): DNA polymerase III subunit delta' [K02341; EC 2.7.7.7]
dnaQ (FOZ74_00125): DNA polymerase III subunit epsilon [K02342; EC 2.7.7.7]
ligA (FOZ74_14580): NAD-dependent DNA ligase LigA [K01972; EC 6.5.1.2]
FOZ74_15280: DNA adenine methylase [K06223; EC 2.1.1.72]
